EMBL GEMs Gemmatimonas phototrophica AP64: Fatty Acid Degradation
Organism: Gemmatimonas phototrophica AP64
3 reactions and 5 genes.
The model file names no subsystems; reactions are grouped by the subsystem or pathway that their identifiers have in BiGG, VMH, KEGG or MetaCyc, so a group may be only a fragment of its pathway.

1. Acyl-CoA dehydrogenase (butanoyl-CoA) (ACOAD1), EC 1.3.99.2
   Crotonoyl-CoA + H+ + NADH → Butanoyl-CoA + NAD+  (cytosol)
   Genes: WP_026850773.1 or WP_053333671.1 or WP_082821009.1

2. Acyl-CoA dehydrogenase (hexanoyl-CoA) (ACOAD2), EC 1.3.1.44
   H+ + Trans-Hex-2-enoyl-CoA + NADH → Hexanoyl-CoA (n-C6:0CoA) + NAD+  (cytosol)
   Genes: WP_026850773.1

3. Fatty acid  CoA ligase  tetradecanoate (FACOAL140)
   ATP + CoA + Tetradecanoate (n-C14:0) → AMP + Diphosphate + Tetradecanoyl-CoA (n-C14:0CoA)  (cytosol)
   Genes: WP_026850267.1 or WP_075071420.1